Fatty acid elongation in Pasteurella dagmatis
Subsystem of 754.3 (emmamglass/Bacterial_Pathogens_GENRE_Database), a genome-scale metabolic model of Pasteurella dagmatis. It holds 8 reactions and 2 genes.
The model file names no subsystems; reactions are grouped by the subsystem or pathway that their identifiers have in BiGG, VMH, KEGG or MetaCyc, so a group may be only a fragment of its pathway.
Identifiers like dex:HWD60_13890 are KEGG genes, often of other species, which seem to stand in for this genome's matching genes.

1. Enoyl-Coa Hydratase (C8:0) (rxn34729_c), EC 4.2.1.17, 4.2.1.74
   (S)-Hydroxyoctanoyl-CoA <=> (2E)-Octenoyl-CoA + H2O  (cytosol)
   Genes: dex:HWD60_13890

2. Enoyl-Coa Hydratase (C6:0) (rxn34728_c), EC 4.2.1.-, 4.2.1.17, 4.2.1.74
   (S)-Hydroxyhexanoyl-CoA <=> (2E)-Hexenoyl-CoA + H2O  (cytosol)
   Genes: dex:HWD60_13890

3. Enoyl-Coa Hydratase (C14:0) (rxn34732_c), EC 4.2.1.17, 4.2.1.74
   (S)-3-Hydroxytetradecanoyl-CoA <=> (2E)-Tetradecenoyl-CoA + H2O  (cytosol)
   Genes: dex:HWD60_13890

4. Enoyl-Coa Hydratase (C12:0) (rxn34731_c), EC 4.2.1.17, 4.2.1.74
   (S)-3-Hydroxydodecanoyl-CoA <=> (2E)-Dodecenoyl-CoA + H2O  (cytosol)
   Genes: dex:HWD60_13890

5. Enoyl-Coa Hydratase (C10:0) (rxn34730_c), EC 4.2.1.17, 4.2.1.74
   (S)-Hydroxydecanoyl-CoA <=> (2E)-Decenoyl-CoA + H2O  (cytosol)
   Genes: dex:HWD60_13890

6. (3S)-3-Hydroxyacyl-CoA hydro-lyase (rxn06216_c), EC 4.2.1.-, 4.2.1.134, 4.2.1.17
   (S)-3-Hydroxyacyl-CoA <=> trans-2-Enoyl-CoA + H2O  (cytosol)
   Genes: dex:HWD60_13890

7. Enoyl-Coa Hydratase (C16:0) (rxn34733_c), EC 4.2.1.17, 4.2.1.74
   (S)-3-Hydroxyhexadecanoyl-CoA <=> (2E)-Hexadecenoyl-CoA + H2O  (cytosol)
   Genes: dex:HWD60_13890

8. Acetyl-Coa C-Acyltransferase, Putative / 3-Ketoacyl-Coa Thiolase, Putative (rxn19980_c), EC 2.3.1.16, 2.3.1.9
   Acetyl-CoA + Butyryl-CoA <=> 3-Oxohexanoyl-CoA + CoA  (cytosol)
   Genes: pdag:4362423_01899

Genes: dex:HWD60_13890, pdag:4362423_01899